Organism: Lupinus albus
Source: MapMan bin assignment (PLAZA 5.0)

CNX-CRT cycle (8):
Lalb_Chr02g0147851 Lalb_Chr03g0038071 Lalb_Chr06g0167481 Lalb_Chr08g0237621 Lalb_Chr12g0202621 Lalb_Chr13g0296901 Lalb_Chr19g0138391 Lalb_Chr21g0310331

UDP-glucose glycoprotein glucosyltransferase (2):
Lalb_Chr20g0123551, Lalb_Chr13g0295701

Alpha-1,2 mannosidase (1):
Lalb_Chr15g0086861

Alpha-1,2 exomannosidase (2):
Lalb_Chr12g0201401, Lalb_Chr02g0150021

MapMan bin: Protein homeostasis > protein quality control > ER Quality Control (ERQC) machinery > calnexin/calreticulin chaperone system
Identifier: 19.1.1.1
Parent bin: Protein homeostasis > protein quality control > ER Quality Control (ERQC) machinery
Child terms with annotated genes: Protein homeostasis > protein quality control > ER Quality Control (ERQC) machinery > calnexin/calreticulin chaperone system > CNX-CRT cycle (8); Protein homeostasis > protein quality control > ER Quality Control (ERQC) machinery > calnexin/calreticulin chaperone system > UDP-glucose glycoprotein glucosyltransferase (UGGT) (2); Protein homeostasis > protein quality control > ER Quality Control (ERQC) machinery > calnexin/calreticulin chaperone system > alpha-1,2 mannosidase (MNS) (1); Protein homeostasis > protein quality control > ER Quality Control (ERQC) machinery > calnexin/calreticulin chaperone system > alpha-1,2 exomannosidase (MNL) (2)
